Organism: Sulfurovum riftiae. Proteins placed by automatic annotation (unreviewed entries).

Sub-pathway: pyridoxine 5'-phosphate from D-erythrose 4-phosphate
Step 4 of 5: 4-hydroxythreonine-4-phosphate dehydrogenase (EC 1.1.1.262). Genes: pdxA (AS592_10055, A0A151CIX4)
  4-(phosphooxy)-L-threonine + NAD(+) = 3-amino-2-oxopropyl phosphate + CO2 + NADH [RHEA:32275]
Step 5 of 5: pyridoxine 5'-phosphate synthase (EC 2.6.99.2). Genes: pdxJ (AS592_10060, A0A151CIT2)
  3-amino-2-oxopropyl phosphate + 1-deoxy-D-xylulose 5-phosphate = pyridoxine 5'-phosphate + phosphate + 2 H2O + H(+) [RHEA:15265]

Pathway: pyridoxine 5'-phosphate biosynthesis (cofactor biosynthesis) in Sulfurovum riftiae.
